Protein ubiquitination in Aulographum hederae CBS 113979

Class: Protein modification. Proteins placed by automatic annotation (unreviewed entries).

Other members. Genes: K402DRAFT_341653 (A0A6G1GLY3), K402DRAFT_456641 (A0A6G1GRM7), K402DRAFT_456495 (A0A6G1GRZ2), K402DRAFT_394366 (A0A6G1GXU9), K402DRAFT_97633 (A0A6G1GYL7), K402DRAFT_404327 (A0A6G1H0M8), K402DRAFT_374383 (A0A6G1H4E8), K402DRAFT_452914 (A0A6G1H5A8), K402DRAFT_402731 (A0A6G1H659), K402DRAFT_12894 (A0A6G1H7P6), K402DRAFT_348980 (A0A6G1H9R8), K402DRAFT_370265 (A0A6G1HAU0), K402DRAFT_369918 (A0A6G1HCF1), K402DRAFT_389801 (A0A6G1HD03)
